One subsystem of EMBL GEMs Sphingobium baderi DE 13, a genome-scale metabolic model of Sphingobium baderi DE 13: 76 reactions and 40 genes.
The model file names no subsystems; reactions are grouped by the subsystem or pathway that their identifiers have in BiGG, VMH, KEGG or MetaCyc, so a group may be only a fragment of its pathway.

reaction | equation | compartment | EC | gene rule | PMID
Adenylate kinase | AMP + ATP ⇌ 2 ADP | cytosol | 2.7.4.3 | WP_062061143.1 | -
Adentylate kinase (GTP) | AMP + GTP ⇌ ADP + GDP | cytosol | 2.7.4.4 | WP_062061143.1 | -
Adenylate cyclase | ATP → CAMP + Diphosphate | cytosol | 4.6.1.1 | - | -
3',5'-cyclic-nucleotide phosphodiesterase | CAMP + H2O → AMP + H+ | cytosol | 3.1.4.53 | WP_044663295.1 or WP_062065937.1 | -
AMP nucleosidase | AMP + H2O → Adenine + Alpha-D-Ribose 5-phosphate | cytosol | 3.2.2.4 | WP_062065666.1 | -
Adenine deaminase | Adenine + H+ + H2O → Hypoxanthine + Ammonium | cytosol | 3.5.4.2 | WP_062067140.1 | -
Hypoxanthine dehydrogenase | H2O + Hypoxanthine + NAD+ → H+ + NADH + Xanthine | cytosol | 1.17.1.4 | WP_062060742.1 or WP_062063148.1 | -
Xanthine dehydrogenase | H2O + NAD+ + Xanthine → H+ + NADH + Urate | cytosol | 1.17.1.4 | WP_062060742.1 or WP_062063148.1 | -
Purine-nucleoside phosphorylase (Deoxyinosine) | Deoxyinosine + Phosphate ⇌ 2-Deoxy-D-ribose 1-phosphate + Hypoxanthine | cytosol | 2.4.2.4 | - | -
Deoxyuridine phosphorylase | Deoxyuridine + Phosphate ⇌ 2-Deoxy-D-ribose 1-phosphate + Uracil | cytosol | 2.4.2.4 | WP_004212749.1 | -
Thymidine phosphorylase | Phosphate + Thymidine ⇌ 2-Deoxy-D-ribose 1-phosphate + Thymine | cytosol | 2.4.2.4 | WP_004212749.1 | -
Pyrimidine-nucleoside phosphorylase (uracil) | Phosphate + Uridine ⇌ Alpha-D-Ribose 1-phosphate + Uracil | cytosol | 2.4.2.3 | - | -
Purine-nucleoside phosphorylase (Guanosine) | Guanosine + Phosphate ⇌ Guanine + Alpha-D-Ribose 1-phosphate | cytosol | 2.4.2.15 | - | -
Guanine phosphoribosyltransferase | Guanine + 5-Phospho-alpha-D-ribose 1-diphosphate → GMP + Diphosphate | cytosol | 2.4.2.8 | WP_062063445.1 | -
Guanylate kinase (GMP:ATP) | ATP + GMP ⇌ ADP + GDP | cytosol | 2.7.4.8 | WP_062066473.1 | -
5'-nucleotidase (GMP) | GMP + H2O → Guanosine + Phosphate | cytosol | 3.1.3.5 | WP_062066789.1 | -
Adenine phosphoribosyltransferase | Adenine + 5-Phospho-alpha-D-ribose 1-diphosphate → AMP + Diphosphate | cytosol | 2.4.2.8 | WP_062063445.1 | -
ATP amine hydrolysis (spontaneous) | ATP + H+ + H2O → ITP + Ammonium | cytosol | 3.5.4.18 | none (spontaneous) | -
Adentylate kinase (ITP) | AMP + ITP ⇌ ADP + IDP | cytosol | - | WP_062061143.1 | -
Nucleoside triphosphate pyrophosphorylase (itp) | H2O + ITP → H+ + IMP + Diphosphate | cytosol | 3.6.1.8 | WP_062067441.1 | -
5'-nucleotidase (IMP) | H2O + IMP → Inosine + Phosphate | cytosol | 3.1.3.5 | WP_062066789.1 | -
Insosine kinase | ATP + Inosine → ADP + H+ + IMP | cytosol | 2.7.1.73 | - | -
Cytosine deaminase | Cytosine + H+ + H2O → Ammonium + Uracil | cytosol | 3.5.4.1 | WP_062067502.1 | -
Cytidylate kinase (CMP) | ATP + CMP ⇌ ADP + CDP | cytosol | 2.7.4.25 | WP_062063929.1 or WP_062065836.1 | -
Nucleoside-diphosphate kinase (ATP:CDP) | ATP + CDP ⇌ ADP + CTP | cytosol | 2.7.4.6 | WP_062063794.1 | -
Nucleoside triphosphate pyrophosphorylase (ctp) | CTP + H2O → CMP + H+ + Diphosphate | cytosol | 3.6.1.8 | WP_062063961.1 or WP_062065737.1 | -
Ribonucleoside-diphosphate reductase (CDP) | CDP + Reduced thioredoxin → DCDP + H2O + Oxidized thioredoxin | cytosol | 1.17.4.1 | WP_062065695.1 or WP_062068157.1 | -
Cytidylate kinase (dCMP) | ATP + DCMP ⇌ ADP + DCDP | cytosol | 2.7.4.25 | WP_062063929.1 or WP_062065836.1 | -
Nucleoside-diphosphate kinase (ATP:dCDP) | ATP + DCDP ⇌ ADP + DCTP | cytosol | 2.7.4.6 | WP_062063794.1 | -
DCTP deaminase | DCTP + H+ + H2O → DUTP + Ammonium | cytosol | 3.5.4.13 | WP_062065134.1 | -
DUTP diphosphatase | DUTP + H2O → DUMP + H+ + Diphosphate | cytosol | 3.6.1.23 | WP_062060618.1 or WP_062065737.1 | -
5'-nucleotidase (dUMP) | DUMP + H2O → Deoxyuridine + Phosphate | cytosol | 3.1.3.89 | WP_062066789.1 | -
Deoxyuridine kinase (ATP:Deoxyuridine) | ATP + Deoxyuridine → ADP + DUMP + H+ | cytosol | 2.7.1.21 | WP_062064088.1 | -
Thymidylate synthase | DUMP + 5,10-Methylenetetrahydrofolate → 7,8-Dihydrofolate + DTMP | cytosol | 2.1.1.45 | WP_062064721.1 or WP_082635235.1 | -
DTMP kinase | ATP + DTMP ⇌ ADP + DTDP | cytosol | 2.7.4.9 | WP_062065713.1 | -
Nucleoside-diphosphate kinase (ATP:dTDP) | ATP + DTDP ⇌ ADP + DTTP | cytosol | 2.7.4.6 | WP_062063794.1 | -
Nucleoside triphosphate pyrophosphorylase (dttp) | DTTP + H2O → DTMP + H+ + Diphosphate | cytosol | 3.6.1.19 | WP_062065737.1 | -
5'-nucleotidase (dTMP) | DTMP + H2O → Phosphate + Thymidine | cytosol | 3.1.3.89 | WP_062066789.1 | -
Thymidine kinase (ATP:thymidine) | ATP + Thymidine → ADP + DTMP + H+ | cytosol | 2.7.1.21 | WP_062064088.1 | -
Uridylate kinase (dUMP) | ATP + DUMP ⇌ ADP + DUDP | cytosol | 2.7.4.9 | WP_062063929.1 or WP_062065713.1 or WP_062065836.1 | -
Nucleoside-diphosphate kinase (ATP:dUDP) | ATP + DUDP ⇌ ADP + DUTP | cytosol | 2.7.4.6 | WP_062063794.1 | -
Nucleoside triphosphate pyrophosphorylase (dctp) | DCTP + H2O → DCMP + H+ + Diphosphate | cytosol | 3.6.1.65 | WP_062063961.1 or WP_062065737.1 | -
5'-nucleotidase (dCMP) | DCMP + H2O → Deoxycytidine + Phosphate | cytosol | 3.1.3.89 | WP_062066789.1 | -
Deoxycytidine deaminase | Deoxycytidine + H+ + H2O → Deoxyuridine + Ammonium | cytosol | 3.5.4.5 | WP_062065137.1 | -
Diguanylate cyclase | 2 GTP → 2 Diphosphate + Cyclic diguanosine monophosphate | cytosol | - | WP_062060928.1 or WP_062062517.1 or WP_062063262.1 or WP_062064551.1 or WP_062065350.1 or WP_062065663.1 or WP_062065746.1 or WP_062068056.1 or WP_082635099.1 | -
GTP amine hydrolysis (spontaneous) | GTP + H+ + H2O → Ammonium + XTP | cytosol | - | none (spontaneous) | -
Nucleoside triphosphate pyrophosphorylase (xtp) | H2O + XTP → H+ + Diphosphate + Xanthosine 5'-phosphate | cytosol | 3.6.1.66 | WP_062067441.1 | -
5'-nucleotidase (XMP) | H2O + Xanthosine 5'-phosphate → Phosphate + Xanthosine | cytosol | 3.1.3.5 | WP_062066789.1 | -
Linear diguanylate phosphodiesterase | H2O + 5-Phosphoguanylyl(3->5)guanosine → 2 GMP + H+ | cytosol | - | - | -
Nucleoside-diphosphate kinase (ATP:GDP) | ATP + GDP ⇌ ADP + GTP | cytosol | 2.7.4.6 | WP_062063794.1 | -
Nucleoside-diphosphate kinase (ATP:UDP) | ATP + UDP ⇌ ADP + UTP | cytosol | 2.7.4.6 | WP_062063794.1 | -
Nucleoside triphosphate pyrophosphorylase (utp) | H2O + UTP → H+ + Diphosphate + UMP | cytosol | 3.6.1.8 | WP_062065737.1 | -
5'-nucleotidase (UMP) | H2O + UMP → Phosphate + Uridine | cytosol | 3.1.3.5 | WP_062066789.1 | -
UMP kinase | ATP + UMP ⇌ ADP + UDP | cytosol | 2.7.4.4 | WP_062063929.1 or WP_062065836.1 | -
Nicotinate-nucleotide adenylyltransferase | ATP + H+ + Nicotinate D-ribonucleotide ⇌ Deamino-NAD+ + Diphosphate | cytosol | 2.7.7.18 | WP_062069035.1 | -
5'-nucleotidase (CMP) | CMP + H2O → Cytidine + Phosphate | cytosol | 3.1.3.91 | WP_062066789.1 | -
Cytidine deaminase | Cytidine + H+ + H2O → Ammonium + Uridine | cytosol | 3.5.4.5 | WP_062065137.1 | -
5'-nucleotidase (AMP) | AMP + H2O → Adenosine + Phosphate | cytosol | 3.1.3.5 | WP_062066789.1 | -
Adenosine kinase | Adenosine + ATP → ADP + AMP + H+ | cytosol | 2.7.1.74 | WP_062061143.1 or WP_062061857.1 | -
Nucleoside triphosphate pyrophosphorylase (gtp) | GTP + H2O → GMP + H+ + Diphosphate | cytosol | 3.6.1.8 | WP_062065737.1 | -
Nucleoside triphosphate pyrophosphorylase (atp) | ATP + H2O → AMP + H+ + Diphosphate | cytosol | 3.6.1.8 | WP_062065737.1 | -
Ribonucleoside-diphosphate reductase (ADP) | ADP + Reduced thioredoxin → DADP + H2O + Oxidized thioredoxin | cytosol | 1.17.4.1 | WP_062065695.1 or WP_062068157.1 | -
Deoxyadenylate kinase | ATP + DAMP ⇌ ADP + DADP | cytosol | 2.7.4.3 | WP_062061143.1 or WP_062065934.1 | -
Nucleoside-diphosphate kinase (ATP:dADP) | ATP + DADP ⇌ ADP + DATP | cytosol | 2.7.4.6 | WP_062063794.1 | -
DATP amine hydrolysis (spontaneous) | DATP + H+ + H2O → DITP + Ammonium | cytosol | - | none (spontaneous) | -
Nucleoside triphosphate pyrophosphorylase (ditp) | DITP + H2O → DIMP + H+ + Diphosphate | cytosol | 3.6.1.66 | WP_062067441.1 | -
5'-nucleotidase (dIMP) | DIMP + H2O → Deoxyinosine + Phosphate | cytosol | - | WP_062066789.1 | -
Nucleoside triphosphate pyrophosphorylase (datp) | DATP + H2O → DAMP + H+ + Diphosphate | cytosol | 3.6.1.19 | WP_062065737.1 | -
Ribonucleoside-diphosphate reductase (GDP) | GDP + Reduced thioredoxin → DGDP + H2O + Oxidized thioredoxin | cytosol | 1.17.4.1 | WP_062065695.1 or WP_062068157.1 | -
Deoxyguanylate kinase (dGMP:ATP) | ATP + DGMP ⇌ ADP + DGDP | cytosol | 2.7.4.8 | WP_062066473.1 | -
Nucleoside-diphosphate kinase (ATP:dGDP) | ATP + DGDP ⇌ ADP + DGTP | cytosol | 2.7.4.6 | WP_062063794.1 | -
Nucleoside triphosphate pyrophosphorylase (dgtp) | DGTP + H2O → DGMP + H+ + Diphosphate | cytosol | 3.6.1.19 | WP_062065737.1 | -
5'-nucleotidase (dGMP) | DGMP + H2O → Deoxyguanosine + Phosphate | cytosol | 3.1.3.89 | WP_062066789.1 | -
Nucleoside triphosphate tripolyhydrolase | DGTP + H2O → Deoxyguanosine + Inorganic triphosphate | cytosol | 3.1.5.1 | WP_062064206.1 | -
Ribonucleoside-diphosphate reductase (UDP) | Reduced thioredoxin + UDP → DUDP + H2O + Oxidized thioredoxin | cytosol | 1.17.4.1 | WP_062065695.1 or WP_062068157.1 | -
Ribonucleoside-triphosphate reductase (ATP) (flavodoxin) | ATP + Flavodoxin (reduced) - obsolete → DATP + H2O + Flavodoxin (oxidized) - obsolete | cytosol | - | - | -

Genes: WP_062067140.1, WP_062061143.1, WP_062061857.1, WP_062063445.1, WP_062065666.1, WP_062067502.1, WP_062065137.1, WP_062063929.1, WP_062065836.1, WP_062065934.1, WP_062065134.1, WP_062066473.1, WP_062060928.1, WP_062062517.1, WP_062063262.1, WP_062064551.1, WP_062065350.1, WP_062065663.1, WP_062065746.1, WP_062068056.1, WP_082635099.1, WP_062065713.1, WP_062064088.1, WP_004212749.1, WP_062060618.1, WP_062065737.1, WP_062060742.1, WP_062063148.1, WP_062063794.1, WP_062069035.1, WP_062066789.1, WP_062067441.1, WP_062063961.1, WP_062064206.1, WP_044663295.1, WP_062065937.1, WP_062065695.1, WP_062068157.1, WP_062064721.1, WP_082635235.1

Subsystem: Nucleotide Salvage Pathway